Organism: Cupriavidus agavae. Proteins placed by automatic annotation (unreviewed entries).

Sub-pathway: xanthine from guanine
Step 1 of 1: guanine deaminase (EC 3.5.4.3). Genes: EV147_1762 (A0A4Q7SBQ6)
  guanine + H2O + H(+) = xanthine + NH4(+) [RHEA:14665]

Pathway: guanine degradation (purine metabolism) in Cupriavidus agavae.
